Organism: Sphingomonas oligophenolica. Proteins placed by automatic annotation (unreviewed entries).

Member: molybdopterin synthase (EC 2.8.1.12). Genes: EAH84_09970 (A0A502CFY5)
  2 [molybdopterin-synthase sulfur-carrier protein]-C-terminal-Gly-aminoethanethioate + cyclic pyranopterin phosphate + H2O = molybdopterin + 2 [molybdopterin-synthase sulfur-carrier protein]-C-terminal Gly-Gly + 2 H(+) [RHEA:26333]
Member: molybdopterin molybdotransferase (EC 2.10.1.1). Genes: EAH84_07895 (A0A502CJ78)
  adenylyl-molybdopterin + molybdate = Mo-molybdopterin + AMP + H(+) [RHEA:35047]
Member: GTP 3',8-cyclase (EC 4.1.99.22). Genes: moaA (EAH84_03250, A0A502CP78)
  GTP + AH2 + S-adenosyl-L-methionine = (8S)-3',8-cyclo-7,8-dihydroguanosine 5'-triphosphate + 5'-deoxyadenosine + L-methionine + A + H(+) [RHEA:49576]
Member: cyclic pyranopterin monophosphate synthase (EC 4.6.1.17). Genes: moaC (EAH84_07905, A0A502CLP9)
  (8S)-3',8-cyclo-7,8-dihydroguanosine 5'-triphosphate = cyclic pyranopterin phosphate + diphosphate [RHEA:49580]
Other members. Genes: moaB (EAH84_09760, A0A502CFC9)

Pathway: molybdopterin biosynthesis (cofactor biosynthesis) in Sphingomonas oligophenolica.
